Organism: Mycetocola zhujimingii. Proteins placed by automatic annotation (unreviewed entries).

Sub-pathway: FAD from FMN
Step 1 of 1: FAD synthase (EC 2.7.7.2); riboflavin kinase (EC 2.7.1.26). Genes: DF223_06510 (A0A2U1TEE2)
  FMN + ATP + H(+) = FAD + diphosphate [RHEA:17237]
  riboflavin + ATP = FMN + ADP + H(+) [RHEA:14357]

Pathway: FAD biosynthesis (cofactor biosynthesis) in Mycetocola zhujimingii.
